IMP biosynthesis via de novo pathway in Desulfoscipio geothermicus DSM 3669

Class: Purine metabolism. Proteins placed by automatic annotation (unreviewed entries).

Sub-pathway: IMP from 5-formamido-1-(5-phospho-D-ribosyl)imidazole-4-carboxamide
Step 1 of 1: IMP cyclohydrolase (EC 3.5.4.10); phosphoribosylaminoimidazolecarboxamide formyltransferase (EC 2.1.2.3). Genes: purH (SAMN05660706_102145, A0A1I6CVN8)
  IMP + H2O = 5-formamido-1-(5-phospho-D-ribosyl)imidazole-4-carboxamide [RHEA:18445]
  (6R)-10-formyltetrahydrofolate + 5-amino-1-(5-phospho-beta-D-ribosyl)imidazole-4-carboxamide = 5-formamido-1-(5-phospho-D-ribosyl)imidazole-4-carboxamide + (6S)-5,6,7,8-tetrahydrofolate [RHEA:22192]

Sub-pathway: N(1)-(5-phospho-D-ribosyl)glycinamide from 5-phospho-alpha-D-ribose 1-diphosphate
Step 1 of 2: amidophosphoribosyltransferase (EC 2.4.2.14). Genes: purF (SAMN05660706_102142, A0A1I6CVW7)
  5-phospho-beta-D-ribosylamine + L-glutamate + diphosphate = 5-phospho-alpha-D-ribose 1-diphosphate + L-glutamine + H2O [RHEA:14905]
Step 2 of 2: phosphoribosylamine--glycine ligase (EC 6.3.4.13). Genes: purD (SAMN05660706_102146, A0A1I6CVX9)
  5-phospho-beta-D-ribosylamine + glycine + ATP = N(1)-(5-phospho-beta-D-ribosyl)glycinamide + ADP + phosphate + H(+) [RHEA:17453]

Sub-pathway: N(2)-formyl-N(1)-(5-phospho-D-ribosyl)glycinamide from N(1)-(5-phospho-D-ribosyl)glycinamide (10-formyl THF route)
Step 1 of 1: phosphoribosylglycinamide formyltransferase 1 (EC 2.1.2.2). Genes: purN (SAMN05660706_102144, A0A1I6CVF1)
  N(1)-(5-phospho-beta-D-ribosyl)glycinamide + (6R)-10-formyltetrahydrofolate = N(2)-formyl-N(1)-(5-phospho-beta-D-ribosyl)glycinamide + (6S)-5,6,7,8-tetrahydrofolate + H(+) [RHEA:15053]

Sub-pathway: 5-amino-1-(5-phospho-D-ribosyl)imidazole from N(2)-formyl-N(1)-(5-phospho-D-ribosyl)glycinamide
Step 1 of 2: phosphoribosylformylglycinamidine synthase (EC 6.3.5.3). Genes: purL (SAMN05660706_12043, A0A1I6DXW7)
  N(2)-formyl-N(1)-(5-phospho-beta-D-ribosyl)glycinamide + L-glutamine + ATP + H2O = 2-formamido-N(1)-(5-O-phospho-beta-D-ribosyl)acetamidine + L-glutamate + ADP + phosphate + H(+) [RHEA:17129]
Step 1 of 2: phosphoribosylformylglycinamidine synthase (EC 6.3.5.3); glutaminase (EC 3.5.1.2). Genes: purQ (SAMN05660706_12044, A0A1I6DXS8)
  N(2)-formyl-N(1)-(5-phospho-beta-D-ribosyl)glycinamide + L-glutamine + ATP + H2O = 2-formamido-N(1)-(5-O-phospho-beta-D-ribosyl)acetamidine + L-glutamate + ADP + phosphate + H(+) [RHEA:17129]
  L-glutamine + H2O = L-glutamate + NH4(+) [RHEA:15889]
Step 2 of 2: phosphoribosylformylglycinamidine cyclo-ligase (EC 6.3.3.1). Genes: purM (SAMN05660706_102143, A0A1I6CVM8)
  2-formamido-N(1)-(5-O-phospho-beta-D-ribosyl)acetamidine + ATP = 5-amino-1-(5-phospho-beta-D-ribosyl)imidazole + ADP + phosphate + H(+) [RHEA:23032]

Sub-pathway: 5-amino-1-(5-phospho-D-ribosyl)imidazole-4-carboxylate from 5-amino-1-(5-phospho-D-ribosyl)imidazole (N5-CAIR route)
Step 2 of 2: 5-(carboxyamino)imidazole ribonucleotide mutase (EC 5.4.99.18). Genes: purE (SAMN05660706_102139, A0A1I6CVL0)
  5-carboxyamino-1-(5-phospho-D-ribosyl)imidazole + H(+) = 5-amino-1-(5-phospho-D-ribosyl)imidazole-4-carboxylate [RHEA:13193]

Sub-pathway: 5-amino-1-(5-phospho-D-ribosyl)imidazole-4-carboxamide from 5-amino-1-(5-phospho-D-ribosyl)imidazole-4-carboxylate
Step 1 of 2: phosphoribosylaminoimidazolesuccinocarboxamide synthase (EC 6.3.2.6). Genes: purC (SAMN05660706_102141, A0A1I6CVQ0)
  5-amino-1-(5-phospho-D-ribosyl)imidazole-4-carboxylate + L-aspartate + ATP = (2S)-2-[5-amino-1-(5-phospho-beta-D-ribosyl)imidazole-4-carboxamido]succinate + ADP + phosphate + 2 H(+) [RHEA:22628]
Step 2 of 2: adenylosuccinate lyase (EC 4.3.2.2). Genes: SAMN05660706_102140 (A0A1I6CVD4)
  (2S)-2-[5-amino-1-(5-phospho-beta-D-ribosyl)imidazole-4-carboxamido]succinate = 5-amino-1-(5-phospho-beta-D-ribosyl)imidazole-4-carboxamide + fumarate [RHEA:23920]
  N(6)-(1,2-dicarboxyethyl)-AMP = fumarate + AMP [RHEA:16853]
